Inner Membrane Transport (SMP0496618)

Organism: Serratia marcescens subsp. marcescens Db11
Category: Metabolite Pathway / Metabolic
Propagated by homology from SMP0000808

Summary
This pathway is a compilation of Escherichia coli inner membrane transport complexes that transport compounds from the periplasmic space into the cytosol. Many compound classes are carried by these inner membrane transport complexes including sugars, amino acids, and lipids.

Reactions among these elements
1. Selenite => Selenic acid

Proteins
Transporter; Serine transporter; Transport protein; Membrane protein; Glycerol-3-phosphate transporter; Enterobactin exporter entS; Sodium/proline symporter; L-lactate permease; Sodium/pantothenate symporter; Sulfate transporter CysZ; Sulfate transport system permease protein cysT; Phosphocarrier protein HPr; PTS system glucose-specific EIICB component; NADH-quinone oxidoreductase subunit A; NADH-quinone oxidoreductase subunit J; NADH-quinone oxidoreductase subunit K; NADH-quinone oxidoreductase subunit M; NADH-quinone oxidoreductase subunit E; Oxidoreductase; NADH-quinone oxidoreductase subunit B; Dihydroxy-acid dehydratase; NADH-quinone oxidoreductase subunit I

Genes in the diagram
proY, dctA, potE, SMDB11_1736, SMDB11_3463, SMDB11_1359, glpT, creD, ptsH, nuoL, nuoM

Compounds and other labels in the diagram
"a menaquinol"; "a menaquinone"; (2R,4S)-2-methyl-2,3,3,4-tetrahydroxytetrahydrofuran; (S)-(+)-allantoin; 2(α-D-Mannosyl)-D-glycerate; 2(α-D-Mannosyl-6-phosphate)-D-glycerate; 2-Deoxy-D-glucose 6-phosphate; 2-Deoxyglucose; 2-Keto-3-deoxy-D-gluconic acid; 3-Aminopropylphosphonate; Aspartate; Cadaverine; cis-Vaccenic acid; D-Alanine; D-fructuronate; D-Glucose;  D-phenylalanine; Deoxycholic acid; Diadenosine triphosphate; ditrans,octacis-undecaprenyldiphospho-N-acetyl-(N-acetylglucosaminyl)muramoyl-L-alanyl-γ-D-glutamyl-meso-2,6-diaminopimeloyl-D-alanyl-D-alanine; enterobactin; Ferric enterobactin; Fumaric acid; Galactonic acid; Glycerol; Glycerol 3-phosphate; Glycine; Glycolic acid; Homocarnosine; Hydrogen; Hydrogen Ion; L-Alanine; L-Asparagine; L-Glutamic acid; L-Lysine; L-Malic acid; L-Phenylalanine; L-Serine; L-Threonine; L-Tryptophan; L-Tyrosine; Lithium; mannose-specific enzyme IIC component of PTS; Melibiose; N-Acetyl-D-glucosamine; N-Acetyl-D-Glucosamine 6-Phosphate; NADH; NAD  H+; Palmitoleic acid; Phenylacetic acid; Propionic acid; Protein; Putrescine; Selenic acid; Selenite; Succinic acid; Sulfate; Tartaric acid; Taurine; α-L-rhamnopyranose; α-Lactose; β-D-fructofuranose 6-phosphate; β-D-Galactose; β-D-Glucose 6-phosphate